Organism: Elaeis guineensis
Source: MapMan bin assignment (PLAZA 5.0)

Genes assigned to this bin (2):
- p5.00_sc00259_p0019
- p5.00_sc00003_p0187

MapMan bin: Cellular respiration > oxidative phosphorylation > alternative NAD(P)H dehydrogenase activities > type-II NAD(P)H dehydrogenase activities > NAD(P)H dehydrogenase (NDA)
Identifier: 2.4.2.1.1
Parent bin: Cellular respiration > oxidative phosphorylation > alternative NAD(P)H dehydrogenase activities > type-II NAD(P)H dehydrogenase activities
